MapMan bin: Protein translocation > nucleus > nucleocytoplasmic transport > nuclear pore complex (NPC) > outer ring > scaffold nucleoporin (NUP75/85)
Species: Olea europaea
Database: MapMan bin assignment (PLAZA 5.0)
Identifier: 23.5.1.1.1.5
Parent bin: Protein translocation > nucleus > nucleocytoplasmic transport > nuclear pore complex (NPC) > outer ring

Genes assigned to this bin (1):
- Oeu031693.1
